UDP-alpha-D-glucuronate biosynthesis in Sinorhizobium alkalisoli

Class: Nucleotide-sugar biosynthesis. Proteins placed by automatic annotation (unreviewed entries).

Sub-pathway: UDP-alpha-D-glucuronate from UDP-alpha-D-glucose
Step 1 of 1: UDP-glucose 6-dehydrogenase (EC 1.1.1.22). Genes: A8M32_22135 (A0A1E3V669)
  UDP-alpha-D-glucose + 2 NAD(+) + H2O = UDP-alpha-D-glucuronate + 2 NADH + 3 H(+) [RHEA:23596]
